EMBL GEMs Cupriavidus gilardii CR3: Glycine and Serine Metabolism
Organism: Cupriavidus gilardii CR3
10 reactions and 12 genes.
The model file names no subsystems; reactions are grouped by the subsystem or pathway that their identifiers have in BiGG, VMH, KEGG or MetaCyc, so a group may be only a fragment of its pathway.

reaction | equation | compartment | EC | gene rule | PMID
D-serine dehydrogenase | Nicotinamide adenine dinucleotide phosphate + D-Serine <=> 2-Aminomalonate semialdehyde + H+ + Nicotinamide adenine dinucleotide phosphate - reduced | cytosol | - | WP_053824077.1 | -
L-serine dehydrogenase | Nicotinamide adenine dinucleotide phosphate + L-Serine <=> 2-Aminomalonate semialdehyde + H+ + Nicotinamide adenine dinucleotide phosphate - reduced | cytosol | 1.1.1.276 | WP_053824077.1 | -
Glycerate kinase | ATP + (R)-Glycerate => D-Glycerate 2-phosphate + ADP + H+ | cytosol | 2.7.1.31 | WP_053822806.1 | -
Phosphoglycerate dehydrogenase | 3-Phospho-D-glycerate + Nicotinamide adenine dinucleotide => 3-Phosphohydroxypyruvate + H+ + Nicotinamide adenine dinucleotide - reduced | cytosol | 1.1.1.95 | FOB47_RS25170 [WP_009238667_1] or WP_053820954.1 or WP_053823645.1 or WP_053824224.1 | -
Phosphoserine transaminase | 3-Phosphohydroxypyruvate + L-Glutamate => 2-Oxoglutarate + O-Phospho-L-serine | cytosol | 2.6.1.52 | serC [WP_053823020_1] | -
Phosphoserine phosphatase (L-serine) | H2O + O-Phospho-L-serine => Phosphate + L-Serine | cytosol | 3.1.3.3 | WP_053821959.1 | -
Glycine hydroxymethyltransferase, reversible | L-Serine + 5,6,7,8-Tetrahydrofolate <=> Glycine + H2O + 5,10-Methylenetetrahydrofolate | cytosol | 2.1.2.1 | glyA [WP_053821214_1] | -
Glycine C-acetyltransferase | Acetyl-CoA + Glycine <=> L-2-Amino-3-oxobutanoate + Coenzyme A | cytosol | 2.3.1.37 | - | -
L-serine deaminase | L-Serine => Ammonium + Pyruvate | cytosol | 4.3.1.19 | ilvA [WP_053821060_1] or WP_053822830.1 | -
D-serine deaminase | D-Serine => Ammonium + Pyruvate | cytosol | 4.3.1.18 | WP_082371514.1 | -